A KEGG organism pathway
Organism: Nocardioides piscis (Prokaryotes > Bacteria > Actinomycetota > Nocardioides)
Derived from the reference map by orthology, which does not show that the pathway is active here.

## Reaction sequence 1 (genes listed for only part of it)
1) Phosphoenolpyruvate + D-Erythrose 4-phosphate => 2-Dehydro-3-deoxy-D-arabino-heptonate 7-phosphate. Phosphoenolpyruvate + D-Erythrose 4-phosphate + H2O <=> 2-Dehydro-3-deoxy-D-arabino-heptonate 7-phosphate + Orthophosphate (R01826, EC 2.5.1.54). Catalysed by 3-deoxy-7-phosphoheptulonate synthase: G7071_16905.
2) 2-Dehydro-3-deoxy-D-arabino-heptonate 7-phosphate => 3-Dehydroquinate. 2-Dehydro-3-deoxy-D-arabino-heptonate 7-phosphate <=> 3-Dehydroquinate + Orthophosphate (R03083, EC 4.2.3.4). Catalysed by 3-dehydroquinate synthase: G7071_16205.
3) 3-Dehydroquinate <=> 3-Dehydroshikimate. 3-Dehydroquinate <=> 3-Dehydroshikimate + H2O (R03084, EC 4.2.1.10). Catalysed by 3-dehydroquinate dehydratase II: G7071_16200.
4) 3-Dehydroshikimate <=> Shikimate. Reaction R02413. No gene is listed for this step.
5) Shikimate => Shikimate 3-phosphate. ATP + Shikimate <=> ADP + Shikimate 3-phosphate (R02412, EC 2.7.1.71). Catalysed by shikimate kinase: G7071_16210.
6) Shikimate 3-phosphate <=> 5-O-(1-Carboxyvinyl)-3-phosphoshikimate. Phosphoenolpyruvate + Shikimate 3-phosphate <=> Orthophosphate + 5-O-(1-Carboxyvinyl)-3-phosphoshikimate (R03460, EC 2.5.1.19). Catalysed by 3-phosphoshikimate 1-carboxyvinyltransferase: aroA (G7071_10880).
7) 5-O-(1-Carboxyvinyl)-3-phosphoshikimate => Chorismate. 5-O-(1-Carboxyvinyl)-3-phosphoshikimate <=> Chorismate + Orthophosphate (R01714, EC 4.2.3.5). Catalysed by chorismate synthase: aroC (G7071_16215).

## Reaction sequence 2
1) Chorismate => Anthranilate. Chorismate + Ammonia <=> Anthranilate + Pyruvate + H2O (R00985, EC 4.1.3.27). Catalysed by anthranilate synthase component II: G7071_06015. Alternatively: Chorismate + L-Glutamine <=> Anthranilate + Pyruvate + L-Glutamate (R00986, EC 4.1.3.27). Catalysed by anthranilate synthase component II: G7071_06015.
2) Anthranilate <=> N-(5-Phospho-D-ribosyl)anthranilate. N-(5-Phospho-D-ribosyl)anthranilate + Diphosphate <=> Anthranilate + 5-Phospho-alpha-D-ribose 1-diphosphate (R01073, EC 2.4.2.18). Catalysed by anthranilate phosphoribosyltransferase: trpD (G7071_17130).
3) N-(5-Phospho-D-ribosyl)anthranilate <=> 1-(2-Carboxyphenylamino)-1-deoxy-D-ribulose 5-phosphate (R03509, EC 5.3.1.24). Catalysed by phosphoribosyl isomerase A: priA (G7071_16580).
4) 1-(2-Carboxyphenylamino)-1-deoxy-D-ribulose 5-phosphate <=> Indoleglycerol phosphate. 1-(2-Carboxyphenylamino)-1-deoxy-D-ribulose 5-phosphate <=> Indoleglycerol phosphate + CO2 + H2O (R03508, EC 4.1.1.48). Catalysed by indole-3-glycerol phosphate synthase: trpC (G7071_13400).
5) Indoleglycerol phosphate <=> L-Tryptophan. L-Serine + Indoleglycerol phosphate <=> L-Tryptophan + D-Glyceraldehyde 3-phosphate + H2O (R02722, EC 4.2.1.20). Catalysed by tryptophan synthase alpha chain: G7071_13410; tryptophan synthase beta chain: trpB (G7071_13405).

## Reaction sequence 3
1) Chorismate <=> Prephenate (R01715, EC 5.4.99.5). Catalysed by chorismate mutase: aroH (G7071_14430).
2) Prephenate => Phenylpyruvate. Prephenate <=> Phenylpyruvate + H2O + CO2 (R01373, EC 4.2.1.51). Catalysed by prephenate dehydratase: G7071_04665.
3) Phenylpyruvate <=> L-Phenylalanine. L-Phenylalanine + 2-Oxoglutarate <=> Phenylpyruvate + L-Glutamate (R00694, EC 2.6.1.9). Catalysed by histidinol-phosphate aminotransferase: G7071_16620, hisC (G7071_06065).

## Further reactions
* 3-(4-Hydroxyphenyl)pyruvate <=> L-Tyrosine. L-Tyrosine + 2-Oxoglutarate <=> 3-(4-Hydroxyphenyl)pyruvate + L-Glutamate (R00734, EC 2.6.1.9). Catalysed by histidinol-phosphate aminotransferase: G7071_16620, hisC.
* L-Arogenate => L-Phenylalanine. L-Arogenate <=> L-Phenylalanine + H2O + CO2 (R00691, EC 4.2.1.51). Catalysed by prephenate dehydratase: G7071_04665.
* Indoleglycerol phosphate <=> Indole. Indoleglycerol phosphate <=> Indole + D-Glyceraldehyde 3-phosphate (R02340, EC 4.2.1.20). Catalysed by tryptophan synthase alpha chain: G7071_13410; tryptophan synthase beta chain: trpB.
* Indole => L-Tryptophan. L-Serine + Indole <=> L-Tryptophan + H2O (R00674, EC 4.2.1.20). Catalysed by tryptophan synthase alpha chain: G7071_13410; tryptophan synthase beta chain: trpB.

The pathway described above: Phenylalanine, tyrosine and tryptophan biosynthesis - Nocardioides piscis
KEGG pathway npi00400
Class: Metabolism > Amino acid metabolism
